S-adenosyl-L-methionine biosynthesis in Gopherus evgoodei

Class: Amino-acid biosynthesis. Proteins placed by automatic annotation (unreviewed entries).

Sub-pathway: S-adenosyl-L-methionine from L-methionine
Step 1 of 1: methionine adenosyltransferase (EC 2.5.1.6). Genes: MAT2A (A0A8C4VLA1), ENSGEVG00005002518.1 (A0A8C4VNA1), MAT1A (A0A8C4YIW2)
  L-methionine + ATP + H2O = S-adenosyl-L-methionine + phosphate + diphosphate [RHEA:21080]

Not placed at a step:
Other members. Genes: MAT2B (A0A8C4WSC0)
